A KEGG organism pathway
Organism: Nocardiopsis changdeensis (Prokaryotes > Bacteria > Actinomycetota > Nocardiopsis)
Genes are placed on KEGG's reference pathway by orthology. The organism may not use every step.
Only part of this genome's gene assignments is listed here.

[Reactions]
  2-Oxo-3-hydroxy-4-phosphobutanoate <=> O-Phospho-4-hydroxy-L-threonine. O-Phospho-4-hydroxy-L-threonine + 2-Oxoglutarate <=> 2-Oxo-3-hydroxy-4-phosphobutanoate + L-Glutamate (R05085, EC 2.6.1.52). Catalysed by phosphoserine aminotransferase: KGD84_03800.
  Pyridoxine phosphate => Pyridoxal phosphate. Pyridoxine phosphate + Oxygen <=> Hydrogen peroxide + Pyridoxal phosphate (R00278, EC 1.4.3.5). Catalysed by pyridoxamine 5'-phosphate oxidase: pdxH (KGD84_03810), KGD84_11320.
  D-Ribose 5-phosphate + D-Glyceraldehyde 3-phosphate + L-Glutamine => Pyridoxal phosphate. D-Ribose 5-phosphate + D-Glyceraldehyde 3-phosphate + L-Glutamine <=> Pyridoxal phosphate + L-Glutamate + 3 H2O + Orthophosphate (R10089, EC 4.3.3.6). Catalysed by pyridoxal 5'-phosphate synthase pdxS subunit: pdxS (KGD84_23310); pyridoxal 5'-phosphate synthase pdxT subunit: pdxT (KGD84_23305).
  O-Phospho-4-hydroxy-L-threonine => 4-Hydroxy-L-threonine. O-Phospho-4-hydroxy-L-threonine + H2O <=> 4-Hydroxy-L-threonine + Orthophosphate (R05086, EC 4.2.3.1). Catalysed by threonine synthase: KGD84_03510, KGD84_06445, KGD84_25875.
  Pyridoxine <=> Pyridoxal. Pyridoxine + NADP+ <=> Pyridoxal + NADPH + H+ (R01708, EC 1.1.1.65). Catalysed by pyridoxine 4-dehydrogenase: KGD84_16805, KGD84_24795.
  Pyridoxal => Pyridoxal phosphate. ATP + Pyridoxal <=> ADP + Pyridoxal phosphate (R00174, EC 2.7.1.35). Catalysed by pyridoxine kinase: thiD (KGD84_28950).
  Pyridoxine <=> Pyridoxal. Pyridoxine + Oxygen <=> Pyridoxal + Hydrogen peroxide (R01711, EC 1.4.3.5). Catalysed by pyridoxamine 5'-phosphate oxidase: pdxH, KGD84_11320.
  Pyridoxine => Pyridoxine phosphate. ATP + Pyridoxine <=> ADP + Pyridoxine phosphate (R01909, EC 2.7.1.35). Catalysed by pyridoxine kinase: thiD.
  Pyridoxamine phosphate => Pyridoxal phosphate. Pyridoxamine phosphate + H2O + Oxygen <=> Pyridoxal phosphate + Ammonia + Hydrogen peroxide (R00277, EC 1.4.3.5). Catalysed by pyridoxamine 5'-phosphate oxidase: pdxH, KGD84_11320.
  Pyridoxamine <=> Pyridoxal. Pyridoxamine + H2O + Oxygen <=> Pyridoxal + Ammonia + Hydrogen peroxide (R01710, EC 1.4.3.5). Catalysed by pyridoxamine 5'-phosphate oxidase: pdxH, KGD84_11320.
  Pyridoxamine => Pyridoxamine phosphate. ATP + Pyridoxamine <=> ADP + Pyridoxamine phosphate (R02493, EC 2.7.1.35). Catalysed by pyridoxine kinase: thiD.

Name of this pathway: Vitamin B6 metabolism - Nocardiopsis changdeensis
KEGG pathway ncg00750
Class: Metabolism > Metabolism of cofactors and vitamins

[Modules complete in this genome]
  Pyridoxal phosphate biosynthesis, R5P + glyceraldehyde-3P + glutamine => pyridoxal-P (M00916)
